AGORA2 Lachnospiraceae nov ERR1204061, a genome-scale metabolic model of Lachnospiraceae nov ERR1204061: subsystems with one or two reactions
Reactions are grouped by the subsystem they have in other AGORA2 strains.

Pentose and glucuronate interconversions
1. arabinose-5-phosphate isomerase (A5PISO), EC 5.3.1.13
   D-ribulose 5-phosphate(2-) ⇌ D-Arabinose 5-phosphate  (cytoplasm)
   Genes: ERR1204061.contigs.RAST.CDS.3229
2. L-arabinitol:NADP oxidoreductase (ABTOXy), EC 1.1.1.21
   L-arabinitol + Nicotinamide adenine dinucleotide phosphate ⇌ L-arabinose + proton + Nicotinamide adenine dinucleotide phosphate - reduced  (cytoplasm)
   Genes: ERR1204061.contigs.RAST.CDS.1248 or ERR1204061.contigs.RAST.CDS.938

Fatty acid oxidation
1. Acetyl Coenzyme A Acp Transacylase (ACOATA), EC 2.3.1.38
   acyl carrier protein + Acetyl-CoA ⇌ Acetyl-ACP + Coenzyme A  (cytoplasm)
   Genes: ERR1204061.contigs.RAST.CDS.1297 and ERR1204061.contigs.RAST.CDS.1302
2. Malonyl Coenzyme A-Acp Transacylase (MCOATA), EC 2.3.1.85
   acyl carrier protein + Malonyl-CoA ⇌ Coenzyme A + Malonyl-[acyl-carrier protein]  (cytoplasm)
   Genes: ERR1204061.contigs.RAST.CDS.1300

Glutathione metabolism
1. Alanyl Aminopeptidase (Cys-Gly) (AMPTASECG), EC 3.4.11.1, 3.4.11.2, 3.4.11.23, 3.4.13.-, 3.4.13.18
   L-cysteinylglycine + Water → L-cysteine + Glycine  (cytoplasm)
   Genes: ERR1204061.contigs.RAST.CDS.1672 or ERR1204061.contigs.RAST.CDS.608 or ERR1204061.contigs.RAST.CDS.845 or ERR1204061.contigs.RAST.CDS.2857
2. Gamma-glutamyltransferase (GGTA), EC 2.3.2.2
   L-cysteinylglycine + L-glutamate → Reduced glutathione + Water  (cytoplasm)

Aminobenzoate degradation
1. Acylamide aminohydrolase (BZAMAH), EC 3.5.1.4
   Benzamide + Water → benzoate + Ammonium  (cytoplasm)
   Genes: ERR1204061.contigs.RAST.CDS.1971

Benzoate degradation
1. 4-carboxymuconolactone decarboxylase (CMLDC), EC 4.1.1.44
   2-Carboxy-2,5-dihydro-5-oxofuran-2-acetate + proton → 5-Oxo-4,5-dihydrofuran-2-acetate + Carbon dioxide  (cytoplasm)
   Genes: ERR1204061.contigs.RAST.CDS.1246 or ERR1204061.contigs.RAST.CDS.219 or ERR1204061.contigs.RAST.CDS.152

Methane metabolism
1. Coenzyme B:coenzyme M:methanophenazine oxidoreductase (COBCOMOX), EC 1.8.98.1
   CoM-S-S-CoB + Dihydromethanophenazine ⇌ Coenzyme B + Coenzyme M + Methanophenazine  (cytoplasm)
   Genes: ERR1204061.contigs.RAST.CDS.3329 or ERR1204061.contigs.RAST.CDS.3328 or ERR1204061.contigs.RAST.CDS.3327

Nucleotide sugar metabolism
1. Glucose-1-Phosphate Thymidylyltransferase (G1PTT), EC 2.7.7.24
   dTTP + D-Glucose 1-phosphate + proton → dTDP-glucose(2-) + Diphosphate  (cytoplasm)
   Genes: ERR1204061.contigs.RAST.CDS.381
2. DTDPglucose 4, 6-Dehydratase (TDPGDH), EC 4.2.1.46
   dTDP-glucose(2-) → dTDP-4-dehydro-6-deoxy-alpha-D-glucose(2-) + Water  (cytoplasm)
   Genes: ERR1204061.contigs.RAST.CDS.240 or ERR1204061.contigs.RAST.CDS.518 or ERR1204061.contigs.RAST.CDS.379 or ERR1204061.contigs.RAST.CDS.722

tRNA Charging
1. glutamyl-tRNA reductase (GLUTRR), EC 1.2.1.70
   L-Glutamyl-tRNA(Glu) + proton + Nicotinamide adenine dinucleotide phosphate - reduced → L-Glutamate 1-semialdehyde + Nicotinamide adenine dinucleotide phosphate + tRNA (Glu)  (cytoplasm)
   Genes: ERR1204061.contigs.RAST.CDS.629
2. Glutamyl-tRNA synthetase (GLUTRS), EC 6.1.1.17
   ATP + L-glutamate + tRNA (Glu) → AMP + L-Glutamyl-tRNA(Glu) + Diphosphate  (cytoplasm)
   Genes: ERR1204061.contigs.RAST.CDS.3379

Tetrahydrobiopterin metabolism
1. GTP Cyclohydrolase I (GTPCI), EC 3.5.4.16
   GTP + Water → 7,8-dihydroneopterin 3-triphosphate(4-) + Formate + proton  (cytoplasm)
   Genes: ERR1204061.contigs.RAST.CDS.706

Inositol phosphate metabolism
1. inositol 2 dehydrogenase (INS2D), EC 1.1.1.18
   myo-inositol + Nicotinamide adenine dinucleotide → 2-Inosose + proton + Nicotinamide adenine dinucleotide - reduced  (cytoplasm)
   Genes: ERR1204061.contigs.RAST.CDS.2327

Squalene and cholesterol synthesis
1. Isopentenyl-Diphosphate D-Isomerase (IPDDI), EC 5.3.3.2
   Isopentenyl diphosphate ⇌ Dimethylallyl diphosphate  (cytoplasm)
   Genes: ERR1204061.contigs.RAST.CDS.1380

Oxidative phosphorylation
1. Inorganic Diphosphatase (PPA), EC 3.6.1.1
   Water + Diphosphate → proton + 2 hydrogenphosphate  (cytoplasm)
   Genes: ERR1204061.contigs.RAST.CDS.1889

Selenoamino acid metabolism
1. Selenophosphate Synthase (SELNPS), EC 2.7.9.3
   ATP + Water + Selenide → AMP + hydrogenphosphate + Selenophosphate  (cytoplasm)
   Genes: ERR1204061.contigs.RAST.CDS.1773

Lipopolysaccharide biosynthesis
1. dTDP-4-dehydrorhamnose reductase, reversible (TDPDRRr), EC 1.1.1.133
   dTDP-4-dehydro-6-deoxy-L-mannose(2-) + proton + Nicotinamide adenine dinucleotide phosphate - reduced ⇌ dTDP-L-rhamnose + Nicotinamide adenine dinucleotide phosphate  (cytoplasm)
   Genes: ERR1204061.contigs.RAST.CDS.2656 or ERR1204061.contigs.RAST.CDS.1290

ROS detoxification
1. hydrogen peroxide reductase (thioredoxin) (THIORDXi), EC 1.11.1.7
   Hydrogen peroxide + Reduced thioredoxin → 2 Water + Oxidized thioredoxin  (cytoplasm)
   Genes: ERR1204061.contigs.RAST.CDS.1960 or ERR1204061.contigs.RAST.CDS.1291

Others
1. Peptide-methionine thioredoxin-disulfide S-oxidoreductase (TRDOXOX)
   Water + Peptide-L-methionine + Oxidized thioredoxin ⇌ Peptide-L-methionine (R)-S-oxide + Reduced thioredoxin  (cytoplasm)
   Genes: ERR1204061.contigs.RAST.CDS.1522

Sulfur metabolism
1. Thioredoxin reductase (EC 1.8.1.9) (TRDRr)
   proton + Nicotinamide adenine dinucleotide phosphate - reduced + Oxidized thioredoxin ⇌ Nicotinamide adenine dinucleotide phosphate + Reduced thioredoxin  (cytoplasm)
   Genes: ERR1204061.contigs.RAST.CDS.158